Photosystem II in Pseudomonas aeruginosa PAO1

Genome GCF_000006765.1 (Gammaproteobacteria); 1 of 26 orthologous groups present.

- PsbV, Photosystem II cytochrome c550, PsbV (COG5738): PA1600 (NP_250291.1, 433 aa)
Not found in this genome: PsbA (COG5716), PsbB (COG5717), PsbC (COG5718), PsbD (COG5719), PsbE (COG5720), PsbF (COG5721), PsbH (COG5722), PsbI (COG5723), PsbJ (COG5724), PsbK (COG5725), PsbL (COG5726), PsbM (COG5727), PsbN (COG5728), PsbO (COG5729), PsbP (COG5730), PsbT (COG5731), PsbW (COG5732), PsbX (COG5733), PsbY (COG5734), PsbZ (COG5735), Psb27 (COG5736), PsbU (COG5737), PsbQ (COG5739), THF1 (COG5740), Ycf12 (COG5741)
